L-lysine degradation via saccharopine pathway in Candidatus Regiella insecticola LSR1

Class: Amino-acid degradation. Proteins placed by automatic annotation (unreviewed entries).

Sub-pathway: glutaryl-CoA from L-lysine
Step 6 of 6: dihydrolipoyllysine-residue succinyltransferase (EC 2.3.1.61). Genes: sucB (REG_1498, E0WTW8)
  N(6)-[(R)-dihydrolipoyl]-L-lysyl-[protein] + succinyl-CoA = N(6)-[(R)-S(8)-succinyldihydrolipoyl]-L-lysyl-[protein] + CoA [RHEA:15213]
